Pathway: Motor proteins - Sturnira hondurensis
KEGG pathway shon04814
Organism: Sturnira hondurensis (Eukaryotes > Animals > Mammals > Chiroptera)
Genes are placed on KEGG's reference pathway by orthology. The organism may not use every step.
Class: Cellular Processes > Cell motility

[Genes]
DCTN1 (119000084): dynactin subunit 1 isoform X1 [K04648]
ACTB (118995015): actin, cytoplasmic 1 [K05692]
ACTG1 (119002891): actin, cytoplasmic 2 [K05692]
MYL1 (118984233): myosin light chain 1 [K05738]
TNNC1 (118993381): troponin C, slow skeletal and cardiac muscles [K05865]
118975343: tubulin alpha-1D chain [K07374]
TUBA4A (118975433): tubulin alpha-4A chain [K07374]
118976453: tubulin alpha-1B chain [K07374]
118976454: tubulin alpha-1B chain [K07374]
TUBA1C (118976455): tubulin alpha-1C chain [K07374]
TUBA3C (118980600): LOW QUALITY PROTEIN: tubulin alpha-3C chain [K07374]
TUBA8 (118995139): tubulin alpha-8 chain [K07374]
TUBAL3 (119000771): tubulin alpha chain-like 3 [K07374]
119001898: LOW QUALITY PROTEIN: tubulin alpha-3 chain-like [K07374]
118976073: tubulin beta chain-like [K07375]
TUBB4B (118980397): tubulin beta-4B chain [K07375]
TUBB4A (118984564): tubulin beta-4A chain [K07375]
118986450: tubulin beta-2B chain [K07375]
TUBB2A (118986451): tubulin beta-2A chain [K07375]
TUBB (118987612): tubulin beta chain [K07375]
TUBB1 (118996546): tubulin beta-1 chain [K07375]
119001021: tubulin beta chain-like [K07375]
TUBB3 (119001189): tubulin beta-3 chain [K07375]
TUBB6 (119001977): tubulin beta-6 chain isoform X1 [K07375]
MYO3A (118980505): myosin-IIIa [K08834; EC 2.7.11.1]
TPM3 (118990194): tropomyosin alpha-3 chain isoform X1 [K09290]
MYL2 (118991347): myosin regulatory light chain 2 [K10351]
MYH10 (118974740): myosin-10 isoform X1 [K10352]
MYH11 (119002070): myosin-11 isoform X1 [K10352]
MYH9 (119002292): myosin-9 [K10352]
ACTA1 (119003216): actin, alpha skeletal muscle [K10354]
MYO1A (118976000): unconventional myosin-Ia [K10356]
MYO1G (118983476): unconventional myosin-Ig isoform X1 [K10356]
MYO1B (118985297): unconventional myosin-Ib isoform X1 [K10356]
MYO1H (118991207): unconventional myosin-Ih isoform X1 [K10356]
MYO1E (118992268): unconventional myosin-Ie [K10356]
MYO1F (118994051): unconventional myosin-If isoform X1 [K10356]
MYO1D (119003748): unconventional myosin-Id isoform X1 [K10356]
MYO1C (119003802): unconventional myosin-Ic isoform X1 [K10356]
MYO5B (118978586): myosin V [K10357]
MYO5A (118992636): myosin V [K10357]
MYO5C (118992637): myosin V [K10357]
MYO6 (118978703): unconventional myosin-VI isoform X1 [K10358]
MYO7A (118981585): myosin VIIa [K10359]
MYO9B (118975202): myosin IX [K10360]
MYO9A (118987789): myosin IX [K10360]
MYO15A (119002773): unconventional myosin-XV [K10361]
MYO15B (119003172): myosin XVB [K10361]
MYO18B (118991233): myosin XVIII [K10362]
MYO18A (119003643): myosin XVIII [K10362]
CAPZA3 (118978484): F-actin-capping protein subunit alpha-3 [K10364]
CAPZA1 (118981959): F-actin-capping protein subunit alpha-1 [K10364]
118983756: F-actin-capping protein subunit alpha-1-like [K10364]
118999573: F-actin-capping protein subunit alpha-2-like [K10364]
CAPZA2 (118999585): F-actin-capping protein subunit alpha-2 isoform X1 [K10364]
CAPZB (118977849): F-actin-capping protein subunit beta isoform X1 [K10365]
119000873: troponin I, slow skeletal muscle [K10371]
TNNI1 (119003922): troponin I, slow skeletal muscle [K10371]
TNNT1 (118981376): troponin T, slow skeletal muscle [K10372]
TPM1 (118992281): tropomyosin alpha-1 chain isoform X1 [K10373]
TPM2 (118979693): tropomyosin 2 [K10374]
TPM4 (118975051): tropomyosin 4 [K10375]
118978010: tubulin gamma-1 chain [K10389]
TUBG2 (118978012): tubulin gamma-2 chain isoform X1 [K10389]
TUBD1 (119003485): tubulin delta chain isoform X1 [K10390]
TUBE1 (119000187): tubulin epsilon chain isoform X1 [K10391]
KIF1B (118986364): kinesin family member 1 [K10392]
KIF1C (119001074): kinesin family member 1 [K10392]
KIF1A (119003040): kinesin family member 1 [K10392]
KIF24 (118979872): kinesin-like protein KIF24 [K10393]
KIF2A (118998617): kinesin-like protein KIF2A isoform X1 [K10393]
KIF2C (119003358): kinesin-like protein KIF2C isoform X1 [K10393]
KIF3A (118990104): kinesin family member 3A [K10394]
KIF4A (118996726): kinesin family member 4 [K10395]
KIF5C (118974393): kinesin heavy chain [K10396; EC 5.6.1.3]
KIF5A (118975910): kinesin heavy chain [K10396; EC 5.6.1.3]
KIF5B (118981078): kinesin-1 heavy chain isoform X1 [K10396; EC 5.6.1.3]
KIF9 (118976191): kinesin family member 6/9 [K10397]
KIF6 (118991064): kinesin family member 6/9 [K10397]
KIF11 (118987984): kinesin-like protein KIF11 [K10398]
KIF12 (118995952): kinesin family member 12 [K10399]
KIF15 (118976153): kinesin family member 15 [K10400]
KIF18A (118983124): kinesin family member 18A [K10401]
KIF20B (118987967): kinesin-like protein KIF20B isoform X1 [K10402]
KIF20A (118997499): kinesin-like protein KIF20A [K10402]
KIF22 (119000448): kinesin family member 22 [K10403]
KIF26A (118988379): kinesin family member 26 [K10404]
KIF26B (119003159): kinesin family member 26 [K10404]
KIFC1 (118991493): kinesin-like protein KIFC1 isoform X1 [K10405; EC 5.6.1.4]
KIFC3 (118983928): kinesin family member C2/C3 [K10406]
KIFC2 (118988815): kinesin family member C2/C3 [K10406]
KLC1 (118988214): kinesin light chain [K10407]
KLC4 (118991733): kinesin light chain [K10407]
KLC2 (118991766): kinesin light chain [K10407]
KLC3 (118995454): kinesin light chain [K10407]
DNAH9 (118974708): dynein axonemal heavy chain [K10408]
DNAH2 (118974712): dynein axonemal heavy chain [K10408]
DNAH6 (118982507): dynein axonemal heavy chain [K10408]
DNAH12 (118983368): dynein axonemal heavy chain [K10408]
DNAH7 (118985287): dynein axonemal heavy chain [K10408]
118990125: dynein axonemal heavy chain [K10408]
DNAH8 (118991016): dynein axonemal heavy chain [K10408]
DNAH10 (118991017): dynein axonemal heavy chain [K10408]
DNAH1 (118993370): dynein axonemal heavy chain [K10408]
118994267: dynein axonemal heavy chain [K10408]
DNAH5 (118998693): dynein axonemal heavy chain [K10408]
DNAH17 (118999657): dynein axonemal heavy chain [K10408]
DNAH14 (119003151): dynein axonemal heavy chain [K10408]
DNAI1 (118979797): dynein axonemal intermediate chain 1 [K10409]
DNALI1 (118977588): dynein axonemal light intermediate chain 1 [K10410]
DNAL1 (118976676): dynein axonemal light chain 1 [K10411]
DNAL4 (119002531): dynein axonemal light chain 4 [K10412]
DYNC1H1 (118976722): cytoplasmic dynein 1 heavy chain 1 [K10413]
DYNC2H1 (119000404): cytoplasmic dynein 2 heavy chain 1 isoform X1 [K10414]
DYNC1I2 (118985709): cytoplasmic dynein 1 intermediate chain 2 isoform X1 [K10415]
DYNC1I1 (118987338): cytoplasmic dynein 1 intermediate chain 1 isoform X1 [K10415]
DYNC1LI2 (118983900): cytoplasmic dynein 1 light intermediate chain 2 isoform X1 [K10416]
DYNC1LI1 (119004027): cytoplasmic dynein 1 light intermediate chain 1 [K10416]
DYNC2LI1 (119001314): cytoplasmic dynein 2 light intermediate chain 1 [K10417]
118974989: dynein light chain LC8-type [K10418]
DYNLL2 (118980926): dynein light chain LC8-type [K10418]
DYNLL1 (118991181): dynein light chain LC8-type [K10418]
118974445: dynein light chain Tctex-type 1/3 [K10420]
DYNLT1 (118993999): dynein light chain Tctex-type 1/3 [K10420]
DYNLT3 (118996255): dynein light chain Tctex-type 1/3 [K10420]
DCTN2 (118975902): dynactin subunit 2 isoform X1 [K10424]
DCTN3 (118979737): dynactin subunit 3 [K10425]
DCTN4 (118986143): dynactin subunit 4 isoform X1 [K10426]
DCTN5 (119003979): dynactin subunit 5 isoform X1 [K10427]
DCTN6 (118993133): dynactin subunit 6 [K10428]
119002008: dynactin subunit 6-like [K10428]
DNAI2 (119001176): dynein axonemal intermediate chain 2 [K11143]
CENPE (118977126): centromere-associated protein E isoform X1 [K11498]
TNNC2 (118985539): troponin C, skeletal muscle [K12042]
TNNI2 (118988337): troponin I, fast skeletal muscle [K12043]
TNNI3 (118981346): troponin I, cardiac muscle [K12044]
TNNT2 (119003942): troponin T, cardiac muscle [K12045]
TNNT3 (118988336): troponin T, fast skeletal muscle [K12046]
ACTA2 (118987955): actin, aortic smooth muscle [K12313]
ACTC1 (118993629): actin, alpha cardiac muscle 1 [K12314]
ACTG2 (119000076): actin, gamma-enteric smooth muscle [K12315]
MYO10 (118998703): myosin X [K12559]
MYL3 (118976233): myosin light chain 3 [K12749]
MYL4 (119003700): myosin light chain 4 [K12750]
MYL6B (118975896): myosin light chain 6B [K12751]
MYL6 (118975897): myosin light polypeptide 6 isoform X1 [K12751]
MYL5 (118988104): myosin light chain 5 [K12753]
MYL7 (118983463): myosin regulatory light chain 7 [K12754]
MYL9 (118985434): myosin regulatory light polypeptide 9 [K12755]
MYL10 (118992777): myosin regulatory light chain 10 [K12756]
118997067: myosin regulatory light polypeptide 9 isoform X1 [K12757]
118997068: myosin regulatory light chain 12B-like [K12757]
MYL11 (119000459): myosin regulatory light chain 2, skeletal muscle isoform isoform X1 [K12758]
HOOK3 (118993219): protein Hook homolog 3 isoform X1 [K16536]
ACTR1B (118992964): beta-centractin [K16575]
ACTR1A (118999470): alpha-centractin [K16575]
ACTR10 (118992446): actin-related protein 10 [K16576]
BICDL2 (118985087): BICD family-like cargo adapter 2 isoform X1 [K16756]
BICDL1 (118991166): BICD family-like cargo adapter 1 isoform X1 [K16756]
KIF23 (118992365): kinesin-like protein KIF23 isoform X1 [K17387]
118994671: unconventional myosin-XVI-like [K17481]
118980806: myosin-6 [K17751]
MYH7 (118980808): myosin-7 [K17751]
KIF13A (118981174): kinesin family member 13 [K17914]
KIF13B (118984336): kinesin family member 13 [K17914]
KIF14 (119003915): kinesin family member 14 [K17915]
KIF16B (118984880): kinesin family member 16B [K17916]
KIF7 (118991971): kinesin-like protein KIF7 isoform X1 [K18806]
KIF3B (118985356): kinesin family member 3B [K20196]
KIF3C (119001372): kinesin family member 3C [K20197]
KIF17 (118977828): kinesin family member 17 [K20198]
MYO7B (119003519): myosin VIIb [K21868]
KIF21A (118995210): kinesin family member 21 [K24185]
KIF21B (119003889): kinesin family member 21 [K24185]
KIF27 (118979712): kinesin family member 27 [K24186]
118974614: myosin-2 [K24220]
DNAI3 (118997357): dynein axonemal intermediate chain 3 [K24722]
DNAI4 (118984735): dynein axonemal intermediate chain 4 [K24723]
KIFAP3 (118979060): kinesin-associated protein 3 [K25388]
DYNLT2 (119000146): dynein light chain Tctex-type 2 [K25419]
DYNLT4 (119003338): dynein light chain Tctex-type 4 [K25420]
DYNLT5 (118984818): dynein light chain Tctex-type 5 [K25421]
MYO19 (119003797): myosin XIX [K25838]
KIF18B (119001816): kinesin-like protein KIF18B isoform X1 [K26156]
118995036: kinesin family member 19 [K26157]
KIF19 (119001153): kinesin family member 19 [K26157]
